Complex: Predicted complex ERBB2-FLT4
Organism: Homo sapiens
Complex Portal accession: CPX-13978

Components:
ERBB2 (Receptor tyrosine-protein kinase erbB-2, UniProt P04626)
FLT4 (Vascular endothelial growth factor receptor 3, UniProt P35916)

hu.MAP: huMAP3_13582.1
Evidence: machine learning method evidence used in automatic assertion (ECO:0008004)